Gluconeogenesis in Chloropsis cyanopogon

Class: Carbohydrate biosynthesis. Proteins placed by automatic annotation (unreviewed entries).

Member: phosphoenolpyruvate carboxykinase (GTP) (EC 4.1.1.32). Genes: Pck1 (CHLCYA_R08107, A0A852BJS0)
  oxaloacetate + GTP = phosphoenolpyruvate + GDP + CO2 [RHEA:10388]
  L-seryl-[protein] + GTP = O-phospho-L-seryl-[protein] + GDP + H(+) [RHEA:64020]
Member: glucose-6-phosphatase (EC 3.1.3.9). Genes: G6pc2 (CHLCYA_R00781, A0A852AUI0), G6pc (CHLCYA_R04412, A0A852BJP3)
  D-glucose 6-phosphate + H2O = D-glucose + phosphate [RHEA:16689]
Member: triose-phosphate isomerase (EC 5.3.1.1); methylglyoxal synthase (EC 4.2.3.3). Genes: Tpi1 (CHLCYA_R08156, A0A852BAZ1)
  D-glyceraldehyde 3-phosphate = dihydroxyacetone phosphate [RHEA:18585]
  dihydroxyacetone phosphate = methylglyoxal + phosphate [RHEA:17937]
